A KEGG organism pathway
Organism: Acinetobacter defluvii (Prokaryotes > Bacteria > other Gammaproteobacteria > Acinetobacter)
Genes are placed on KEGG's reference pathway by orthology. The organism may not use every step.

Interactions and regulation (reference wiring, genes placed by orthology):
- DJ533_05470 [MMAB] activates Cob(II)alamin by binding.

Genes:
- DJ533_05470: cob(I)yrinic acid a,c-diamide adenosyltransferase [K00798; EC 2.5.1.17]
- metH (DJ533_06770): methionine synthase [K00548; EC 2.1.1.13]

The pathway described above: Cobalamin transport and metabolism - Acinetobacter defluvii
KEGG pathway adv04980
Class: Organismal Systems > Digestive system
